Pathway: Amino sugar and nucleotide sugar metabolism - Thermothielavioides terrestris
KEGG pathway ttt00520
Organism: Thermothielavioides terrestris (Eukaryotes > Fungi > Ascomycetes > Sordariomycetes)
Derived from the reference map by orthology, which does not show that the pathway is active here.
Class: Metabolism > Glycan biosynthesis and metabolism

[UDP-GlcNAc biosynthesis, eukaryotes, Fru-6P => UDP-GlcNAc (module M00892, complete in this genome)]
1. D-Fructose 6-phosphate => D-Glucosamine 6-phosphate. L-Glutamine + D-Fructose 6-phosphate <=> L-Glutamate + D-Glucosamine 6-phosphate (R00768, EC 2.6.1.16). Catalysed by glutamine---fructose-6-phosphate transaminase (isomerizing): THITE_68146.
2. D-Glucosamine 6-phosphate => N-Acetyl-D-glucosamine 6-phosphate. Acetyl-CoA + D-Glucosamine 6-phosphate <=> CoA + N-Acetyl-D-glucosamine 6-phosphate (R02058, EC 2.3.1.4). Catalysed by glucosamine-phosphate N-acetyltransferase: THITE_2111384.
3. N-Acetyl-D-glucosamine 6-phosphate <=> N-Acetyl-alpha-D-glucosamine 1-phosphate (R08193, EC 5.4.2.3). Catalysed by phosphoacetylglucosamine mutase: THITE_2113929.
4. N-Acetyl-alpha-D-glucosamine 1-phosphate => UDP-N-acetyl-alpha-D-glucosamine. UTP + N-Acetyl-alpha-D-glucosamine 1-phosphate <=> Diphosphate + UDP-N-acetyl-alpha-D-glucosamine (R00416, EC 2.7.7.23). Catalysed by UDP-N-acetylglucosamine/UDP-N-acetylgalactosamine diphosphorylase: THITE_127415.

[UDP-Glc biosynthesis, Glc => UDP-Glc (module M00549, complete in this genome)]
1. alpha-D-Glucose => alpha-D-Glucose 6-phosphate. ATP + alpha-D-Glucose <=> ADP + alpha-D-Glucose 6-phosphate (R01786, EC 2.7.1.1). Catalysed by hexokinase: THITE_2110152, THITE_2112792, THITE_2114033.
2. alpha-D-Glucose 6-phosphate <=> D-Glucose 1-phosphate. D-Glucose 1-phosphate <=> alpha-D-Glucose 6-phosphate (R00959, EC 5.4.2.2). Catalysed by phosphoglucomutase: THITE_2113222.
3. D-Glucose 1-phosphate <=> UDP-glucose. UTP + D-Glucose 1-phosphate <=> Diphosphate + UDP-glucose (R00289, EC 2.7.7.9). Catalysed by UTP--glucose-1-phosphate uridylyltransferase: THITE_2121787.

[GDP-Man biosynthesis, Man => GDP-Man (module M01015, complete in this genome)]
1. D-Mannose => D-Mannose 6-phosphate. ATP + D-Mannose <=> ADP + D-Mannose 6-phosphate (R01326, EC 2.7.1.1). Catalysed by hexokinase: THITE_2110152, THITE_2112792, THITE_2114033.
2. D-Mannose 6-phosphate <=> D-Mannose 1-phosphate (R01818, EC 5.4.2.8). Catalysed by phosphomannomutase: THITE_2147221.
3. D-Mannose 1-phosphate <=> GDP-mannose. GTP + D-Mannose 1-phosphate <=> Diphosphate + GDP-mannose (R00885, EC 2.7.7.13). Catalysed by mannose-1-phosphate guanylyltransferase: THITE_2109502, THITE_2169612.

[UDP-Gal biosynthesis, Gal => UDP-Gal (module M00554, complete in this genome)]
1. alpha-D-Galactose => alpha-D-Galactose 1-phosphate. ATP + alpha-D-Galactose <=> ADP + alpha-D-Galactose 1-phosphate (R01092, EC 2.7.1.6). Catalysed by galactokinase: THITE_2116120.
2. alpha-D-Galactose 1-phosphate <=> UDP-alpha-D-galactose. UDP-glucose + alpha-D-Galactose 1-phosphate <=> D-Glucose 1-phosphate + UDP-alpha-D-galactose (R00955, EC 2.7.7.12). Catalysed by UDPglucose--hexose-1-phosphate uridylyltransferase: THITE_2095468.

[UDP-Galf biosynthesis, UDP-Glc => UDP-Galf (module M01004, complete in this genome)]
1. UDP-glucose <=> UDP-alpha-D-galactose (R00291, EC 5.1.3.2). Catalysed by UDP-glucose 4-epimerase: THITE_2122416.
2. UDP-alpha-D-galactose <=> UDP-alpha-D-galactofuranose (R00505, EC 5.4.99.9). Catalysed by UDP-galactopyranose mutase: THITE_2123710.

[Further reactions]
* N-Acetyl-alpha-D-galactosamine 1-phosphate <=> UDP-N-acetyl-D-galactosamine. UTP + N-Acetyl-alpha-D-galactosamine 1-phosphate <=> Diphosphate + UDP-N-acetyl-D-galactosamine (R10183, EC 2.7.7.83). Catalysed by UDP-N-acetylglucosamine/UDP-N-acetylgalactosamine diphosphorylase: THITE_127415.
* UDP-glucose => UDP-glucuronate. UDP-glucose + H2O + 2 NAD+ <=> UDP-glucuronate + 2 NADH + 2 H+ (R00286, EC 1.1.1.22). Catalysed by UDPglucose 6-dehydrogenase: THITE_128638, THITE_2053513.
* D-Fructose 6-phosphate <=> D-Mannose 6-phosphate. D-Mannose 6-phosphate <=> D-Fructose 6-phosphate (R00772, EC 5.3.1.8). Catalysed by mannose-6-phosphate isomerase: THITE_2109233, THITE_2130100.
* D-Glucosamine 6-phosphate => D-Fructose 6-phosphate. D-Glucosamine 6-phosphate + H2O <=> D-Fructose 6-phosphate + Ammonia (R00765, EC 3.5.99.6). Catalysed by glucosamine-6-phosphate deaminase: THITE_2110149.
* UDP-N-acetyl-alpha-D-glucosamine => Chitin. UDP-N-acetyl-alpha-D-glucosamine + Chitin <=> UDP + Chitin (R02335, EC 2.4.1.16). Catalysed by chitin synthase: THITE_2106408, THITE_2108832, THITE_2113371, THITE_2115877, THITE_2115879, THITE_2147675, THITE_66300.
* Chitin => N-Acetyl-D-glucosamine. Chitin + H2O <=> N-Acetyl-D-glucosamine + Chitin (R01206, EC 3.2.1.14, 3.2.1.231). Catalysed by chitinase: THITE_2054382, THITE_2111816, THITE_2117724, THITE_2121296, THITE_2121983, THITE_35183, THITE_35493; exo-chitodextrinase (reducing end): THITE_2116882.
* N-Acetyl-D-glucosamine 6-phosphate => D-Glucosamine 6-phosphate. N-Acetyl-D-glucosamine 6-phosphate + H2O <=> D-Glucosamine 6-phosphate + Acetate (R02059, EC 3.5.1.25). Catalysed by N-acetylglucosamine-6-phosphate deacetylase: THITE_2110161.
* D-Glucosamine => D-Glucosamine 6-phosphate. ATP + D-Glucosamine <=> ADP + D-Glucosamine 6-phosphate (R01961, EC 2.7.1.1). Catalysed by hexokinase: THITE_2110152, THITE_2112792, THITE_2114033.
* D-Glucosaminide => D-Glucosamine. D-Glucosamine + D-Glucosaminide <=> D-Glucosaminide + H2O (R01966, EC 3.2.1.165). Catalysed by exo-1,4-beta-D-glucosaminidase: THITE_2049779.
* Chitin => Chitobiose. Chitin + H2O <=> Chitobiose + Chitin (R02334, EC 3.2.1.14). Catalysed by chitinase: THITE_2054382, THITE_2111816, THITE_2117724, THITE_2121296, THITE_2121983, THITE_35183, THITE_35493.
* Chitobiose => N-Acetyl-D-glucosamine. Chitobiose + H2O <=> 2 N-Acetyl-D-glucosamine (R00022, EC 3.2.1.52). Catalysed by beta-N-acetylhexosaminidase: THITE_2110159; hexosaminidase: THITE_2121574.
* alpha-D-Glucose 6-phosphate <=> beta-D-Fructose 6-phosphate (R02740, EC 5.3.1.9). Catalysed by glucose-6-phosphate isomerase: THITE_2114782.
* alpha-D-Glucose 6-phosphate <=> D-Fructose 6-phosphate (R13199, EC 5.3.1.9). Catalysed by glucose-6-phosphate isomerase: THITE_2114782.
* 1,4-beta-D-Xylan => D-Xylose. D-Xylose + 1,4-beta-D-Xylan <=> 1,4-beta-D-Xylan + H2O (R01433, EC 3.2.1.37). Catalysed by xylan 1,4-beta-xylosidase: THITE_2116296; xylan 1,4-beta-xylosidase: THITE_122652, THITE_2144859.
* Arabinan => L-Arabinose. Arabinan + H2O <=> Arabinan + L-Arabinose (R01762, EC 3.2.1.55). Catalysed by alpha-L-arabinofuranosidase: THITE_2118062, THITE_2125664; non-reducing end alpha-L-arabinofuranosidase: THITE_2041884.
* D-Fructose => D-Fructose 6-phosphate. ATP + D-Fructose <=> ADP + D-Fructose 6-phosphate (R00760, EC 2.7.1.1). Catalysed by hexokinase: THITE_2110152, THITE_2112792, THITE_2114033.

[Modules complete in this genome]
* UDP-Glc biosynthesis, Glc => UDP-Glc (M00549)
* UDP-Gal biosynthesis, Gal => UDP-Gal (M00554)
* UDP-GlcNAc biosynthesis, eukaryotes, Fru-6P => UDP-GlcNAc (M00892)
* UDP-Galf biosynthesis, UDP-Glc => UDP-Galf (M01004)
* GDP-Man biosynthesis, Man => GDP-Man (M01015)
* GDP-Man biosynthesis, Fru-6P => GDP-Man (M01000)
